Pathway: Nicotinate and nicotinamide metabolism - Empedobacter stercoris
KEGG pathway este00760
Organism: Empedobacter stercoris (Prokaryotes > Bacteria > Bacteroidota > Empedobacter)
Projected from a reference pathway through KEGG orthologs, so not all of it need apply to this organism.
Class: Metabolism > Metabolism of cofactors and vitamins

## NAD biosynthesis, aspartate => quinolinate => NAD (module M00115, complete in this genome)
Step 1: L-Aspartate => Iminoaspartate. L-Aspartate + Oxygen <=> Iminoaspartate + Hydrogen peroxide (R00481, EC 1.4.3.16). Catalysed by L-aspartate oxidase: nadB (HNV03_13030).
Step 2: Iminoaspartate => Quinolinate. Quinolinate + 2 H2O + Orthophosphate <=> Iminoaspartate + Glycerone phosphate (R04292, EC 2.5.1.72). Catalysed by quinolinate synthase: nadA (HNV03_13025).
Step 3: Quinolinate => Nicotinate D-ribonucleotide. Nicotinate D-ribonucleotide + Diphosphate + CO2 <=> Quinolinate + 5-Phospho-alpha-D-ribose 1-diphosphate (R03348, EC 2.4.2.19). Catalysed by nicotinate-nucleotide pyrophosphorylase (carboxylating): nadC (HNV03_13040).
Step 4: Nicotinate D-ribonucleotide <=> Deamino-NAD+. ATP + Nicotinate D-ribonucleotide <=> Diphosphate + Deamino-NAD+ (R03005, EC 2.7.7.18). Catalysed by nicotinate-nucleotide adenylyltransferase: HNV03_13275.
Step 5: Deamino-NAD+ => NAD+. ATP + Deamino-NAD+ + Ammonia <=> AMP + Diphosphate + NAD+ (R00189, EC 6.3.1.5). Catalysed by NAD+ synthase: nadE (HNV03_10195).

## Further reactions
Succinate semialdehyde => Succinate. Succinate semialdehyde + NAD+ + H2O <=> Succinate + NADH + H+ (R00713, EC 1.2.1.16). Catalysed by succinate-semialdehyde dehydrogenase / glutarate-semialdehyde dehydrogenase: HNV03_02420.
Succinate semialdehyde => Succinate. Succinate semialdehyde + NADP+ + H2O <=> Succinate + NADPH + H+ (R00714, EC 1.2.1.16, 1.2.1.79). Catalysed by succinate-semialdehyde dehydrogenase / glutarate-semialdehyde dehydrogenase: HNV03_02420.
Nicotinate D-ribonucleotide <=> Nicotinate. Nicotinate D-ribonucleotide + Diphosphate + ADP + Orthophosphate <=> Nicotinate + 5-Phospho-alpha-D-ribose 1-diphosphate + ATP + H2O + H+ (R01724, EC 6.3.4.21). Catalysed by nicotinate phosphoribosyltransferase: pncB (HNV03_07860).
Nicotinate D-ribonucleotide => Nicotinate D-ribonucleoside. Nicotinate D-ribonucleotide + H2O <=> Nicotinate D-ribonucleoside + Orthophosphate (R03346, EC 3.1.3.5). Catalysed by 5'/3'-nucleotidase: surE (HNV03_08790).
Nicotinate D-ribonucleoside <=> Nicotinate. Nicotinate D-ribonucleoside + Orthophosphate <=> Nicotinate + alpha-D-Ribose 1-phosphate + H+ (R02295, EC 2.4.2.1). Catalysed by purine-nucleoside phosphorylase: HNV03_06195.
Nicotinamide => Nicotinate. Nicotinamide + H2O <=> Nicotinate + Ammonia (R01268, EC 3.5.1.19). Catalysed by nicotinamidase/pyrazinamidase: pncA (HNV03_00200).
Nicotinamide D-ribonucleotide <=> NAD+. ATP + Nicotinamide D-ribonucleotide <=> Diphosphate + NAD+ (R00137, EC 2.7.7.18). Catalysed by nicotinate-nucleotide adenylyltransferase: HNV03_13275.
NAD+ => NADP+. ATP + NAD+ <=> ADP + NADP+ (R00104, EC 2.7.1.23). Catalysed by NAD+ kinase: HNV03_11605.
NAD+ => Nicotinamide. NAD+ + Histone N6-acetyl-L-lysine + H2O <=> Nicotinamide + Histone-L-lysine + O-Acetyl-ADP-ribose + H+ (R10633, EC 2.3.1.286). Catalysed by NAD-dependent protein deacetylase/lipoamidase: HNV03_01125.
NAD+ => Nicotinamide. NAD+ + Protein N6-acetyl-L-lysine + H2O <=> Nicotinamide + Protein lysine + O-Acetyl-ADP-ribose + H+ (R10634, EC 2.3.1.286). Catalysed by NAD-dependent protein deacetylase/lipoamidase: HNV03_01125.
Nicotinamide D-ribonucleotide => Nicotinamide-beta-riboside. Nicotinamide D-ribonucleotide + H2O <=> Nicotinamide-beta-riboside + Orthophosphate (R02323, EC 3.1.3.5). Catalysed by 5'/3'-nucleotidase: surE.
Nicotinamide-beta-riboside <=> Nicotinamide. Nicotinamide-beta-riboside + Orthophosphate <=> Nicotinamide + alpha-D-Ribose 1-phosphate (R02294, EC 2.4.2.1). Catalysed by purine-nucleoside phosphorylase: HNV03_06195.

## Modules complete in this genome
NAD biosynthesis, aspartate => quinolinate => NAD (M00115)
